Organism: Stenotrophomonas terrae. Proteins placed by automatic annotation (unreviewed entries).

Sub-pathway: L-serine from 3-phospho-D-glycerate
Step 1 of 3: phosphoglycerate dehydrogenase (EC 1.1.1.95); 2-oxoglutarate reductase (EC 1.1.1.399). Genes: ABB27_10515 (A0A0R0CLY4)
  (2R)-3-phosphoglycerate + NAD(+) = 3-phosphooxypyruvate + NADH + H(+) [RHEA:12641]
  (R)-2-hydroxyglutarate + NAD(+) = 2-oxoglutarate + NADH + H(+) [RHEA:49612]
Step 2 of 3: phosphoserine transaminase (EC 2.6.1.52). Genes: serC (ABB27_10170, A0A0R0CN47)
  O-phospho-L-serine + 2-oxoglutarate = 3-phosphooxypyruvate + L-glutamate [RHEA:14329]
  4-(phosphooxy)-L-threonine + 2-oxoglutarate = (R)-3-hydroxy-2-oxo-4-phosphooxybutanoate + L-glutamate [RHEA:16573]

Pathway: L-serine biosynthesis (amino-acid biosynthesis) in Stenotrophomonas terrae.
